One subsystem of Path2Models BMID000000142380, a genome-scale metabolic model of uncultured Sulfuricurvum sp. RIFRC-1: 22 reactions and 26 genes.
The model assigns no subsystems; reactions are grouped by the KEGG pathway of their KEGG reaction, so a group may be only a fragment of its pathway. Arrows are two-way because the pipeline did not curate directions.

1. 10-Formyltetrahydrofolate:L-methionyl-tRNA N-formyltransferase, EC 2.1.2.9
   (6S)-5,6,7,8-tetrahydrofolate + N-formylmethionyl-tRNA(fMet) ⇌ 10-formyltetrahydrofolate(2-) + Met-tRNA(Met)  (intracellular)
   Genes: B649_08335 or B649_08475

2. L-Methionine:tRNAMet ligase (AMP-forming), EC 6.1.1.10
   H(+) + diphosphate(3-) + AMP + Met-tRNA(Met) ⇌ ATP + L-methionine zwitterion + tRNA(Met)  (intracellular)
   Genes: B649_05865

3. L-Cysteine:tRNA(Cys) ligase (AMP-forming), EC 6.1.1.16
   H(+) + ATP + L-cysteine zwitterion + tRNA(Cys) ⇌ diphosphate(3-) + AMP + L-cysteinyl-tRNA(Cys)  (intracellular)
   Genes: B649_07465

4. L-glutamate:tRNA(Glu) ligase (AMP-forming), EC 6.1.1.17, 6.1.1.24
   ATP + L-glutamate + tRNA(Glu) ⇌ diphosphate(3-) + AMP + L-glutamyl-tRNA(Glu)  (intracellular)
   Genes: B649_05815 or B649_11210

5. Glu-tRNA(Gln):L-glutamine amido-ligase(ADP-forming), EC 6.3.5.7
   H2O + ATP + L-glutamine zwitterion + L-glutamyl-tRNA(Glu) ⇌ 2 H(+) + ADP + L-glutamate + Gln-tRNA(Gln) + phosphate  (intracellular)
   Genes: B649_05005 or B649_07990 or B649_08160

6. Asp-tRNA(Asn):L-glutamine amido-ligase (ADP-forming), EC 6.3.5.6
   H2O + ATP + L-glutamine zwitterion + L-aspartyl-tRNA(Asn) ⇌ 2 H(+) + ADP + L-glutamate + Asn-tRNA(Asn) + phosphate  (intracellular)
   Genes: B649_05005 or B649_07990 or B649_08160

7. L-Isoleucine:tRNA(Ile) ligase (AMP-forming), EC 6.1.1.5
   H(+) + diphosphate(3-) + AMP + L-isoleucyl-tRNA(Ile) ⇌ L-isoleucine zwitterion + ATP + tRNA(Ile)  (intracellular)
   Genes: B649_08165

8. L-Histidine:tRNA(His) ligase (AMP-forming), EC 6.1.1.21
   H(+) + diphosphate(3-) + AMP + L-histidyl-tRNA(His) ⇌ L-histidine zwitterion + ATP + tRNA(His)  (intracellular)
   Genes: B649_06390

9. L-Phenylalanine:tRNA(Ala) ligase (AMP-forming), EC 6.1.1.20
   H(+) + diphosphate(3-) + AMP + L-phenylalanyl-tRNA(Phe) ⇌ ATP + tRNA(Phe) + L-phenylalanine  (intracellular)
   Genes: B649_07685 or B649_07690

10. L-Arginine:tRNA(Arg) ligase (AMP-forming), EC 6.1.1.19
   2 H(+) + diphosphate(3-) + AMP + Arg-tRNA(Arg) ⇌ ATP + L-argininium(1+) + tRNA(Arg)  (intracellular)
   Genes: B649_01050

11. glycine:tRNA(Gly) ligase (AMP-forming), EC 6.1.1.14
   H(+) + diphosphate(3-) + AMP + glycyl-tRNA(Gly) ⇌ glycine + ATP + tRNA(Gly)  (intracellular)
   Genes: B649_06465 or B649_10405

12. L-Aspartate:tRNA(Asp) ligase (AMP-forming), EC 6.1.1.12, 6.1.1.23
   ATP + L-aspartate(1-) + tRNA(Asp) ⇌ diphosphate(3-) + AMP + L-aspartyl-tRNA(Asn)  (intracellular)
   Genes: B649_05555

13. L-Serine:tRNA(Ser) ligase (AMP-forming), EC 6.1.1.11
   H(+) + diphosphate(3-) + AMP + L-seryl-tRNA(Ser) ⇌ ATP + L-serine + tRNA(Ser)  (intracellular)
   Genes: B649_09045

14. L-serine:tRNASec ligase (AMP-forming), EC 6.1.1.11
   H(+) + ATP + L-serine + tRNA(Sec) ⇌ diphosphate(3-) + AMP + L-seryl-tRNA(Sec)  (intracellular)
   Genes: B649_09045

15. L-Valine:tRNAVal ligase (AMP-forming), EC 6.1.1.9
   H(+) + diphosphate(3-) + AMP + L-valyl-tRNA(Val) ⇌ L-valine zwitterion + ATP + tRNA(Val)  (intracellular)
   Genes: B649_08775

16. L-Alanine:tRNA(Ala) ligase (AMP-forming), EC 6.1.1.7
   H(+) + diphosphate(3-) + AMP + Ala-tRNA(Ala) ⇌ ATP + L-alanine zwitterion + tRNA(Ala)  (intracellular)
   Genes: B649_10520

17. L-Lysine:tRNALys ligase (AMP-forming), EC 6.1.1.6
   H(+) + ATP + L-lysinium(1+) + MNXM95609 ⇌ diphosphate(3-) + AMP + L-lysyl-tRNA(Lys)  (intracellular)
   Genes: B649_04965

18. L-Leucine:tRNA(Leu) ligase (AMP-forming), EC 6.1.1.4
   H(+) + diphosphate(3-) + AMP + Leu-tRNA(Leu) ⇌ L-leucine zwitterion + ATP + tRNA(Leu)  (intracellular)
   Genes: B649_02590

19. L-Threonine:tRNA(Thr) ligase (AMP-forming), EC 6.1.1.3
   H(+) + diphosphate(3-) + AMP + L-threonyl-tRNA(Thr) ⇌ L-threonine zwitterion + ATP + tRNA(Thr)  (intracellular)
   Genes: B649_00465

20. L-Tryptophan -tRNA(Trp) ligase (AMP-forming), EC 6.1.1.2
   H(+) + diphosphate(3-) + AMP + L-tryptophyl-tRNA(Trp) ⇌ ATP + tRNA(Trp) + L-tryptophan zwitterion  (intracellular)
   Genes: B649_10140

21. L-Tyrosine:tRNA(Tyr) ligase (AMP-forming), EC 6.1.1.1
   H(+) + diphosphate(3-) + AMP + L-tyrosyl-tRNA(Tyr) ⇌ ATP + L-tyrosine zwitterion + tRNA(Tyr)  (intracellular)
   Genes: B649_08860

22. L-proline:tRNA(Pro) ligase (AMP-forming), EC 6.1.1.15
   H(+) + diphosphate(3-) + AMP + L-prolyl-tRNA(Pro) ⇌ L-proline + ATP + tRNA(Pro)  (intracellular)
   Genes: B649_07735

Genes: B649_08335, B649_08475, B649_05815, B649_11210, B649_08165, B649_06390, B649_07685, B649_07690, B649_01050, B649_07465, B649_06465, B649_10405, B649_05555, B649_09045, B649_05865, B649_08775, B649_10520, B649_04965, B649_02590, B649_00465, B649_10140, B649_08860, B649_07735, B649_05005, B649_07990, B649_08160

Subsystem: Aminoacyl-tRNA biosynthesis